DTTP biosynthesis in Komagataeibacter sucrofermentans

Class: Pyrimidine metabolism. Proteins placed by automatic annotation (unreviewed entries).

Member: thymidylate synthase (FAD) (EC 2.1.1.148). Genes: thyX (CFR77_10540, A0A318QMJ0)
  dUMP + (6R)-5,10-methylene-5,6,7,8-tetrahydrofolate + NADPH + H(+) = dTMP + (6S)-5,6,7,8-tetrahydrofolate + NADP(+) [RHEA:29043]
